Pathway: Pyruvate metabolism - Streptococcus pasteurianus
KEGG pathway stb00620
Organism: Streptococcus pasteurianus (Prokaryotes > Bacteria > Bacilli > Streptococcus)
Projected from a reference pathway through KEGG orthologs, so not all of it need apply to this organism.
Class: Metabolism > Carbohydrate metabolism

## Pyruvate oxidation, pyruvate => acetyl-CoA (module M00307, complete in this genome)
Step 1: Pyruvate + Thiamin diphosphate => 2-(alpha-Hydroxyethyl)thiamine diphosphate. Pyruvate + Thiamin diphosphate <=> 2-(alpha-Hydroxyethyl)thiamine diphosphate + CO2 (R00014, EC 1.2.4.1). Catalysed by pyruvate dehydrogenase E1 component subunit alpha: pdhA (SGPB_0741); pyruvate dehydrogenase E1 component subunit beta: pdhB (SGPB_0742).
Step 2: 2-(alpha-Hydroxyethyl)thiamine diphosphate + Enzyme N6-(lipoyl)lysine <=> [Dihydrolipoyllysine-residue acetyltransferase] S-acetyldihydrolipoyllysine + Thiamin diphosphate (R03270, EC 1.2.4.1). Catalysed by pyruvate dehydrogenase E1 component subunit alpha: pdhA; pyruvate dehydrogenase E1 component subunit beta: pdhB.
Step 3: [Dihydrolipoyllysine-residue acetyltransferase] S-acetyldihydrolipoyllysine <=> Acetyl-CoA + Enzyme N6-(dihydrolipoyl)lysine. Acetyl-CoA + Enzyme N6-(dihydrolipoyl)lysine <=> CoA + [Dihydrolipoyllysine-residue acetyltransferase] S-acetyldihydrolipoyllysine (R02569, EC 2.3.1.12). Catalysed by pyruvate dehydrogenase E2 component (dihydrolipoyllysine-residue acetyltransferase): pdhC (SGPB_0743).
- Alternative to steps 1-3: Pyruvate => Acetyl-CoA. Pyruvate + CoA + NAD+ <=> Acetyl-CoA + CO2 + NADH + H+ (R00209, EC 1.2.1.104). Catalysed by pyruvate dehydrogenase E1 component subunit alpha: pdhA; pyruvate dehydrogenase E1 component subunit beta: pdhB; dihydrolipoyl dehydrogenase: pdhD (SGPB_0744); pyruvate dehydrogenase E2 component (dihydrolipoyllysine-residue acetyltransferase): pdhC.
Step 4: Enzyme N6-(dihydrolipoyl)lysine <=> Enzyme N6-(lipoyl)lysine. Enzyme N6-(dihydrolipoyl)lysine + NAD+ <=> Enzyme N6-(lipoyl)lysine + NADH + H+ (R07618, EC 1.8.1.4). Catalysed by dihydrolipoyl dehydrogenase: pdhD.

## Phosphate acetyltransferase-acetate kinase pathway, acetyl-CoA => acetate (module M00579, complete in this genome)
Step 1: Acetyl-CoA <=> Acetyl phosphate. Acetyl-CoA + Orthophosphate <=> CoA + Acetyl phosphate (R00230, EC 2.3.1.8). Catalysed by phosphate acetyltransferase: pta (SGPB_0879).
Step 2: Acetyl phosphate <=> Acetate. ATP + Acetate <=> ADP + Acetyl phosphate (R00315, EC 2.7.2.1). Catalysed by acetate kinase: ackA (SGPB_0094).

## Further reactions
- Phosphoenolpyruvate => Oxaloacetate. Orthophosphate + Oxaloacetate <=> H2O + Phosphoenolpyruvate + CO2 (R00345, EC 4.1.1.31). Catalysed by phosphoenolpyruvate carboxylase: ppc (SGPB_1409).
- Phosphoenolpyruvate => Pyruvate. ATP + Pyruvate <=> ADP + Phosphoenolpyruvate (R00200, EC 2.7.1.40). Catalysed by pyruvate kinase: pyk (SGPB_0855).
- Acetyl phosphate => Acetate. Acetyl phosphate + H2O <=> Acetate + Orthophosphate (R00317, EC 3.6.1.7). Catalysed by acylphosphatase: acyP (SGPB_1630).
- Acetyl-CoA => Malonyl-CoA. ATP + Acetyl-CoA + HCO3- <=> ADP + Orthophosphate + Malonyl-CoA (R00742, EC 6.4.1.2). Catalysed by acetyl-CoA carboxylase, biotin carboxylase subunit: accC (SGPB_0296); acetyl-CoA carboxylase carboxyl transferase subunit alpha: accA (SGPB_0298); acetyl-CoA carboxylase carboxyl transferase subunit beta: accD (SGPB_0297); acetyl-CoA carboxylase biotin carboxyl carrier protein: accB (SGPB_0294).
- Acetyl-CoA => alpha-Isopropylmalate. alpha-Isopropylmalate + CoA <=> Acetyl-CoA + 3-Methyl-2-oxobutanoic acid + H2O (R01213, EC 2.3.3.13). Catalysed by 2-isopropylmalate synthase: leuA (SGPB_0629).
- Oxaloacetate <=> Phosphoenolpyruvate. ATP + Oxaloacetate <=> ADP + Phosphoenolpyruvate + CO2 (R00341, EC 4.1.1.49). Catalysed by phosphoenolpyruvate carboxykinase (ATP): pckA (SGPB_0625).
- Phosphoenolpyruvate => Pyruvate. Nucleoside triphosphate + Pyruvate <=> NDP + Phosphoenolpyruvate (R02320, EC 2.7.1.40). Catalysed by pyruvate kinase: pyk.
- (S)-Malate => (S)-Lactate. (S)-Malate <=> (S)-Lactate + CO2 (R11074, EC 4.1.1.101). Catalysed by malolactic enzyme: mleS.1 (SGPB_0676), mleS.2 (SGPB_1856).
- (S)-Lactate <=> Pyruvate. (S)-Lactate + NAD+ <=> Pyruvate + NADH + H+ (R00703, EC 1.1.1.27). Catalysed by L-lactate dehydrogenase: ldh.1 (SGPB_0988), ldh.2 (SGPB_1272), ldh.3 (SGPB_1842).
- Acetaldehyde <=> Acetyl-CoA. Acetaldehyde + CoA + NAD+ <=> Acetyl-CoA + NADH + H+ (R00228, EC 1.2.1.10). Catalysed by acetaldehyde dehydrogenase / alcohol dehydrogenase: adhE (SGPB_0206).
- Ethanol <=> Acetaldehyde. Ethanol + NAD+ <=> Acetaldehyde + NADH + H+ (R00754, EC 1.1.1.1). Catalysed by acetaldehyde dehydrogenase / alcohol dehydrogenase: adhE.
- (R)-S-Lactoylglutathione => (R)-Lactate. (R)-S-Lactoylglutathione + H2O <=> Glutathione + (R)-Lactate (R01736, EC 3.1.2.6). Catalysed by hydroxyacylglutathione hydrolase: SGPB_1392.
- (R)-S-Lactoylglutathione <=> Methylglyoxal. (R)-S-Lactoylglutathione <=> Glutathione + Methylglyoxal (R02530, EC 4.4.1.5). Catalysed by lactoylglutathione lyase: gloA (SGPB_0203).

## Modules complete in this genome
- Phosphate acetyltransferase-acetate kinase pathway, acetyl-CoA => acetate (M00579)
- Pyruvate oxidation, pyruvate => acetyl-CoA (M00307)
